Organism: Mus musculus (translated from human by orthology)
Evidence: text mining, prediction, high-throughput screens or automatic expansion of pathway diagrams; not curated as such by hand

Text-mined or predicted regulation:
Transcription factors without a cited paper, each regulates transcription of [this gene product]: Cebpa, Ctcf, E2f1, Egr1, Esr1, Ets1, Hnf4a, Stat1, Tfap2c [PAZAR, DoRothEA confidence D]; Foxa1 [ENCODE-proximal, PAZAR, DoRothEA confidence D]; Foxa2, Tcf4 [ENCODE-proximal]; Foxp1 [ARACNe-GTEx, PAZAR, DoRothEA confidence D]; Tgif2 [ReMap, DoRothEA confidence D]

Target: Kiz
Identifier: Q3UXL4
Protein name: Centrosomal protein kizuna